Organism: Glycine max
Source: MapMan bin assignment (MapMan store resource 533)

Genes assigned to this bin (2):
- glyma.20g102800
- LOC100808911 (FAD synthetase 1, chloroplastic)

MapMan bin: Coenzyme metabolism > FMN/FAD biosynthesis > FAD synthetase (RibF)
Identifier: 7.10.11
Parent bin: Coenzyme metabolism > FMN/FAD biosynthesis
